FMN biosynthesis in Pantoea coffeiphila

Class: Cofactor biosynthesis. Proteins placed by automatic annotation (unreviewed entries).

Sub-pathway: FMN from riboflavin (ATP route)
Step 1 of 1: riboflavin kinase (EC 2.7.1.26); FAD synthase (EC 2.7.7.2). Genes: CQW29_21440 (A0A2S9I6J3)
  riboflavin + ATP = FMN + ADP + H(+) [RHEA:14357]
  FMN + ATP + H(+) = FAD + diphosphate [RHEA:17237]
